S-adenosylmethioninamine biosynthesis in Desulforamulus ruminis DSM 2154

Class: Amine and polyamine biosynthesis. Proteins placed by automatic annotation (unreviewed entries).

Sub-pathway: S-adenosylmethioninamine from S-adenosyl-L-methionine
Step 1 of 1: adenosylmethionine decarboxylase (EC 4.1.1.50). Genes: speH (Desru_1556, F6DRR0), speD (Desru_3259, F6DVK5)
  S-adenosyl-L-methionine + H(+) = S-adenosyl 3-(methylsulfanyl)propylamine + CO2 [RHEA:15981]
